Organism: Pedobacter chitinilyticus. Proteins placed by automatic annotation (unreviewed entries).

Member: glucose-6-phosphate isomerase (EC 5.3.1.9). Genes: pgi (DPV69_14010, A0A3S3PYL0)
  alpha-D-glucose 6-phosphate = beta-D-fructose 6-phosphate [RHEA:11816]
Member: triose-phosphate isomerase (EC 5.3.1.1). Genes: tpiA (DPV69_07660, A0A443YW84)
  D-glyceraldehyde 3-phosphate = dihydroxyacetone phosphate [RHEA:18585]
Member: phosphoenolpyruvate carboxykinase (ATP) (EC 4.1.1.49). Genes: pckA (DPV69_12770, A0A3S3PT67)
  oxaloacetate + ATP = phosphoenolpyruvate + ADP + CO2 [RHEA:18617]
Member: pyruvate carboxylase (EC 6.4.1.1). Genes: DPV69_00180 (A0A443YZW1)
  hydrogencarbonate + pyruvate + ATP = oxaloacetate + ADP + phosphate + H(+) [RHEA:20844]

Pathway: gluconeogenesis (carbohydrate biosynthesis) in Pedobacter chitinilyticus.
